RNA processing > RNA modification > thiolation > CTU1-URM1 pathway
Carpinus fangiana, MapMan bin assignment (PLAZA 5.0)

Identifier: 16.5.5.1
Parent bin: RNA processing > RNA modification > thiolation
Child terms with annotated genes: RNA processing > RNA modification > thiolation > CTU1-URM1 pathway > mercaptopyruvate sulfurtransferase (MST/RDH) (2); RNA processing > RNA modification > thiolation > CTU1-URM1 pathway > sulfur carrier protein (URM1) (1); RNA processing > RNA modification > thiolation > CTU1-URM1 pathway > adenylyltransferase (CNX5) (2); RNA processing > RNA modification > thiolation > CTU1-URM1 pathway > CTU1-CTU2 tRNA thiouridylase complex (6)

RNA processing > RNA modification > thiolation > CTU1-URM1 pathway > mercaptopyruvate sulfurtransferase (MST/RDH) (2):
Cfa022976, Cfa026738

RNA processing > RNA modification > thiolation > CTU1-URM1 pathway > sulfur carrier protein (URM1) (1):
Cfa001844

RNA processing > RNA modification > thiolation > CTU1-URM1 pathway > adenylyltransferase (CNX5) (2):
Cfa020293, Cfa026714

RNA processing > RNA modification > thiolation > CTU1-URM1 pathway > CTU1-CTU2 tRNA thiouridylase complex (6):
Cfa027047, Cfa017767, Cfa017749, Cfa017604, Cfa008569, Cfa014032
